MapMan bin: Vesicle trafficking > endocytic trafficking > clathrin-independent machinery > adapter protein (Flotillin)
Species: Oryza sativa Japonica Group
Database: MapMan bin assignment (MapMan store resource 541)
Identifier: 22.3.4.1
Parent bin: Vesicle trafficking > endocytic trafficking > clathrin-independent machinery

Genes assigned to this bin (3):
- LOC107275600 (flotillin-like protein 2)
- LOC107275623 (flotillin-like protein 3)
- LOC4348926 (flotillin-like protein 1)
